Ergosterol biosynthesis in Exidia glandulosa HHB12029

Class: Steroid metabolism. Proteins placed by automatic annotation (unreviewed entries).

Other members. Genes: EXIGLDRAFT_764842 (A0A165KUV5), EXIGLDRAFT_833208 (A0A165KUX4)
